Organism: Chlamydomonas reinhardtii
Source: MapMan bin assignment (PLAZA 5.0)

4-hydroxyphenylpyruvate dioxygenase (2):
- CHLRE_09g398993v5 (uncharacterized protein)
- CHLRE_09g399030v5 (uncharacterized protein)

MPBQ-methyltransferase (1):
CHLRE_14g625450v5

Cyclase (1):
- CHLRE_01g013801v5 (uncharacterized protein)

Methyltransferase (2):
- CHLRE_09g393400v5 (uncharacterized protein)
- CHLRE_14g624350v5 (uncharacterized protein)

Phytol kinase (2):
- CHLRE_06g262450v5 (uncharacterized protein)
- CHLRE_09g396250v5 (uncharacterized protein)

Phytyl-phosphate kinase (1):
CHLRE_06g294800v5

MapMan bin: Redox homeostasis > tocopherol biosynthesis
Identifier: 10.6
Parent bin: Redox homeostasis
Child terms with annotated genes: Redox homeostasis > tocopherol biosynthesis > 4-hydroxyphenylpyruvate dioxygenase (HPPD) (2); Redox homeostasis > tocopherol biosynthesis > MPBQ-methyltransferase (VTE3) (1); Redox homeostasis > tocopherol biosynthesis > tocopherol cyclase (VTE1/TC) (1); Redox homeostasis > tocopherol biosynthesis > gamma-tocopherol methyltransferase (VTE4/TMT) (2); Redox homeostasis > tocopherol biosynthesis > phytol kinase (VTE5) (2); Redox homeostasis > tocopherol biosynthesis > phytyl-phosphate kinase (VTE6) (1)
